AMP biosynthesis via de novo pathway in candidate division MSBL1 archaeon SCGC-AAA259E17

Class: Purine metabolism. Proteins placed by automatic annotation (unreviewed entries).

Sub-pathway: AMP from IMP
Step 1 of 2: adenylosuccinate synthase (EC 6.3.4.4). Genes: purA (AKJ64_01465, A0A133UFS1)
  IMP + L-aspartate + GTP = N(6)-(1,2-dicarboxyethyl)-AMP + GDP + phosphate + 2 H(+) [RHEA:15753]
